One carbon pool by folate - Pectobacterium atrosepticum JG10-08
KEGG pathway patr00670
Organism: Pectobacterium atrosepticum JG10-08 (Prokaryotes > Bacteria > Enterobacteria > Pectobacterium)
Genes are placed on KEGG's reference pathway by orthology. The organism may not use every step.
Class: Metabolism > Metabolism of cofactors and vitamins

Betaine biosynthesis, choline => betaine (module M00555, complete in this genome)
1. Choline => Betaine aldehyde. Choline + Acceptor <=> Betaine aldehyde + Reduced acceptor (R01025, EC 1.1.99.1). Catalysed by choline dehydrogenase: EV46_08345.
2. Betaine aldehyde => Betaine. Betaine aldehyde + NAD+ + H2O <=> Betaine + NADH + 2 H+ (R02565, EC 1.2.1.8). Catalysed by betaine-aldehyde dehydrogenase: EV46_08340. Alternatively: Betaine aldehyde + NADP+ + H2O <=> Betaine + NADPH + 2 H+ (R02566, EC 1.2.1.8). Catalysed by betaine-aldehyde dehydrogenase: EV46_08340.

C1-unit interconversion, prokaryotes (module M00140, partly present)
1. Tetrahydrofolate <=> 5,10-Methylenetetrahydrofolate. 5,10-Methylenetetrahydrofolate + Glycine + H2O <=> Tetrahydrofolate + L-Serine (R00945, EC 2.1.2.1). Catalysed by glycine hydroxymethyltransferase: EV46_16115, glyA (EV46_20130).
2. 5,10-Methylenetetrahydrofolate <=> 5,10-Methenyltetrahydrofolate. 5,10-Methylenetetrahydrofolate + NADP+ <=> 5,10-Methenyltetrahydrofolate + NADPH (R01220, EC 1.5.1.5). Catalysed by methylenetetrahydrofolate dehydrogenase (NADP+) / methenyltetrahydrofolate cyclohydrolase: EV46_15590.
3. 5,10-Methenyltetrahydrofolate <=> 10-Formyltetrahydrofolate. 5,10-Methenyltetrahydrofolate + H2O <=> 10-Formyltetrahydrofolate + H+ (R01655, EC 3.5.4.9). Catalysed by methylenetetrahydrofolate dehydrogenase (NADP+) / methenyltetrahydrofolate cyclohydrolase: EV46_15590.
4. 10-Formyltetrahydrofolate <=> Tetrahydrofolate. Reaction R00943. No gene is listed for this step.

Methionine degradation (module M00035, partly present)
1. L-Methionine => S-Adenosyl-L-methionine. Orthophosphate + Diphosphate + S-Adenosyl-L-methionine <=> ATP + L-Methionine + H2O (R00177, EC 2.5.1.6). Catalysed by S-adenosylmethionine synthetase: EV46_19225.
2. S-Adenosyl-L-methionine => S-Adenosyl-L-homocysteine. S-Adenosyl-L-methionine + DNA cytosine <=> S-Adenosyl-L-homocysteine + 5-Methylcytosine in DNA (R04858, EC 2.1.1.37). Catalysed by DNA (cytosine-5)-methyltransferase 1: EV46_00690, EV46_12680.
3. S-Adenosyl-L-homocysteine => L-Homocysteine. Reaction R00192. No gene is listed for this step.
4. L-Serine + L-Homocysteine => L-Cystathionine. L-Serine + L-Homocysteine <=> L-Cystathionine + H2O (R01290, EC 4.2.1.22). Catalysed by cystathionine beta-synthase: EV46_20470.

Further reactions
* 5-Methyltetrahydrofolate <=> Tetrahydrofolate. 5-Methyltetrahydrofolate + L-Homocysteine <=> Tetrahydrofolate + L-Methionine (R00946, EC 2.1.1.13). Catalysed by 5-methyltetrahydrofolate--homocysteine methyltransferase: metH (EV46_19555).
* Tetrahydrofolate <=> 5,10-Methylenetetrahydrofolate. [Protein]-S8-aminomethyldihydrolipoyllysine + Tetrahydrofolate <=> Dihydrolipoylprotein + 5,10-Methylenetetrahydrofolate + Ammonia (R04125, EC 2.1.2.10). Catalysed by glycine cleavage system T protein (aminomethyltransferase): gcvT (EV46_03235).
* 5,10-Methylenetetrahydrofolate <=> Dihydrofolate. dUMP + 5,10-Methylenetetrahydrofolate <=> Dihydrofolate + dTMP (R02101, EC 2.1.1.45). Catalysed by thymidylate synthase: EV46_05045.
* Dihydrofolate <=> Tetrahydrofolate. Tetrahydrofolate + NAD+ <=> Dihydrofolate + NADH + H+ (R00936, EC 1.5.1.3). Catalysed by dihydrofolate reductase: folA (EV46_18955); dihydromonapterin reductase / dihydrofolate reductase: EV46_09715.
* Dihydrofolate <=> Tetrahydrofolate. Tetrahydrofolate + NADP+ <=> Dihydrofolate + NADPH + H+ (R00939, EC 1.5.1.3). Catalysed by dihydrofolate reductase: folA; dihydromonapterin reductase / dihydrofolate reductase: EV46_09715.
* 5,10-Methylenetetrahydrofolate => 5-Methyltetrahydrofolate. 5-Methyltetrahydrofolate + NAD+ <=> 5,10-Methylenetetrahydrofolate + NADH + H+ (R07168, EC 1.5.1.54). Catalysed by methylenetetrahydrofolate reductase (NADH): metF (EV46_21205).
* 5,10-Methenyltetrahydrofolate => Folinic acid. Folinic acid <=> 5,10-Methenyltetrahydrofolate + H2O (R02300, EC 2.1.2.10). Catalysed by glycine cleavage system T protein (aminomethyltransferase): gcvT.
* Folinic acid => 5,10-Methenyltetrahydrofolate. ATP + Folinic acid + H+ <=> ADP + Orthophosphate + 5,10-Methenyltetrahydrofolate (R02301, EC 6.3.3.2). Catalysed by 5-formyltetrahydrofolate cyclo-ligase: EV46_02400.
* 5,10-Methenyltetrahydrofolate => Tetrahydrofolate. 5'-Phosphoribosylglycinamide + 5,10-Methenyltetrahydrofolate + H2O <=> 5'-Phosphoribosyl-N-formylglycinamide + Tetrahydrofolate (R04326, EC 2.1.2.2). Catalysed by phosphoribosylglycinamide formyltransferase 1: purN (EV46_06300).
* 10-Formyltetrahydrofolate => Tetrahydrofolate. 10-Formyltetrahydrofolate + H2O <=> Formate + Tetrahydrofolate (R00944, EC 3.5.1.10). Catalysed by formyltetrahydrofolate deformylase: EV46_11215.
* 10-Formyltetrahydrofolate <=> Tetrahydrofolate. 10-Formyltetrahydrofolate + 5'-Phosphoribosylglycinamide <=> Tetrahydrofolate + 5'-Phosphoribosyl-N-formylglycinamide (R04325, EC 2.1.2.2). Catalysed by phosphoribosylglycinamide formyltransferase 1: purN.
* 10-Formyltetrahydrofolate <=> Tetrahydrofolate. 10-Formyltetrahydrofolate + 1-(5'-Phosphoribosyl)-5-amino-4-imidazolecarboxamide <=> Tetrahydrofolate + 1-(5'-Phosphoribosyl)-5-formamido-4-imidazolecarboxamide (R04560, EC 2.1.2.3). Catalysed by phosphoribosylaminoimidazolecarboxamide formyltransferase / IMP cyclohydrolase: purH (EV46_01305).
* L-Homocysteine => L-Methionine. S-Methyl-L-methionine + L-Homocysteine <=> 2 L-Methionine (R11063, EC 2.1.1.10). Catalysed by homocysteine S-methyltransferase: EV46_13690.
* Folate => Tetrahydrofolate. Tetrahydrofolate + 2 NAD+ <=> Folate + 2 NADH + 2 H+ (R00937, EC 1.5.1.3). Catalysed by dihydrofolate reductase: folA.
* Folate => Tetrahydrofolate. Tetrahydrofolate + 2 NADP+ <=> Folate + 2 NADPH + 2 H+ (R00940, EC 1.5.1.3). Catalysed by dihydrofolate reductase: folA.
* Folate <=> Dihydrofolate. Dihydrofolate + NAD+ <=> Folate + NADH + H+ (R02235, EC 1.5.1.3). Catalysed by dihydrofolate reductase: folA.
* Folate <=> Dihydrofolate. Dihydrofolate + NADP+ <=> Folate + NADPH + H+ (R02236, EC 1.5.1.3). Catalysed by dihydrofolate reductase: folA.

Other genes on the map
* EV46_03245: glycine dehydrogenase [K00281; EC 1.4.4.2]
* EV46_18565: dihydrolipoamide dehydrogenase [K00382; EC 1.8.1.4]
* EV46_03240: glycine cleavage system protein H [K02437]

Modules complete in this genome
* Tetrahydrofolate biosynthesis, GTP => THF (M00126)
* Betaine biosynthesis, choline => betaine (M00555)
* Glycine cleavage system (M00621)
